Organism: Rattus norvegicus (translated from human by orthology)

Regulation collected from pathway and interaction resources:
A0A0G2JSI8 regulates transcription of [this gene product] [HTRIdb; PMID 20610535]
E2f4 regulates transcription of [this gene product] [HTRIdb; PMID 17531812]

Target: Glt8d2
Identifier: A0A8I6AAY8